Purine nucleoside salvage in Gordonibacter pamelaeae

Class: Purine metabolism. Proteins placed by automatic annotation (unreviewed entries).

Member: purine-nucleoside phosphorylase (EC 2.4.2.1). Genes: C1877_06030 (A0A369M1P5)
  a purine 2'-deoxy-D-ribonucleoside + phosphate = a purine nucleobase + 2-deoxy-alpha-D-ribose 1-phosphate [RHEA:36431]
